AGORA2 Paenibacillus tuaregi DSM 102801: Glycolysis/gluconeogenesis
Organism: Paenibacillus tuaregi DSM 102801
34 reactions and 35 genes.
Reactions are grouped by the subsystem they have in other AGORA2 strains.

reaction | equation | compartment | EC | gene rule | PMID
6PHBG: 6-phospho-beta-glucosidase | H2O + Salicin 6-phosphate -> 2-(Hydroxymethyl)phenol + D-Glucose 6-phosphate | cytoplasm | 3.2.1.86 | BN6628_RS17875 or BN6628_RS13675 or BN6628_RS24100 or BN6628_RS12230 | -
PGI: Glucose-6-Phosphate Isomerase | D-Glucose 6-phosphate <-> D-Fructose 6-phosphate | cytoplasm | 5.3.1.9 | BN6628_RS05780 | -
G6PI3: beta-D-Glucose 6-phosphate ketol-isomerase | beta-D-glucose 6-phosphate <-> D-Fructose 6-phosphate | cytoplasm | 5.3.1.9 | BN6628_RS05780 | -
PFK: Phosphofructokinase | ATP + D-Fructose 6-phosphate -> ADP + D-Fructose 1,6-bisphosphate + H+ | cytoplasm | 2.7.1.11 | BN6628_RS17695 | -
FBA: Fructose-Bisphosphate Aldolase | D-Fructose 1,6-bisphosphate <-> Dihydroxyacetone phosphate + Glyceraldehyde 3-phosphate | cytoplasm | 4.1.2.13 | BN6628_RS00670 or BN6628_RS18090 | -
TPI: Triose-Phosphate Isomerase | Dihydroxyacetone phosphate <-> Glyceraldehyde 3-phosphate | cytoplasm | 5.3.1.1 | BN6628_RS01040 | -
GAPD: Glyceraldehyde-3-Phosphate Dehydrogenase | Glyceraldehyde 3-phosphate + NAD+ + phosphate <-> 3-Phospho-D-glyceroyl phosphate + H+ + NADH | cytoplasm | 1.2.1.12, 1.2.1.59 | BN6628_RS01030 | -
PGK: Phosphoglycerate Kinase | 3-Phospho-D-glycerate + ATP <-> 3-Phospho-D-glyceroyl phosphate + ADP | cytoplasm | 2.7.2.3 | BN6628_RS01035 | -
FBP: Fructose-Bisphosphatase | D-Fructose 1,6-bisphosphate + H2O -> D-Fructose 6-phosphate + phosphate | cytoplasm | 3.1.3.11 | BN6628_RS09050 or BN6628_RS12785 | -
6PHBG2: Salicin 6 phosphate glucohydrolase | H2O + Salicin 6-phosphate -> 2-(Hydroxymethyl)phenol + beta-D-glucose 6-phosphate | cytoplasm | 3.2.1.86 | BN6628_RS12230 or BN6628_RS24100 or BN6628_RS13675 or BN6628_RS17875 | -
PGMT2: phosphoglucomutase | beta D-Glucose 1-phosphate <-> beta-D-glucose 6-phosphate | cytoplasm | 5.4.2.2 | BN6628_RS22900 or BN6628_RS03520 or BN6628_RS02355 | -
AB6PGH: Arbutin 6-phosphate glucohydrolase | Arbutin 6-phosphate + H2O -> D-Glucose 6-phosphate + Hydroquinone | cytoplasm | 3.2.1.86 | BN6628_RS12230 or BN6628_RS13675 or BN6628_RS17875 or BN6628_RS24100 | -
AB6PGH2: Arbutin 6-phosphate glucohydrolase | Arbutin 6-phosphate + H2O -> beta-D-glucose 6-phosphate + Hydroquinone | cytoplasm | 3.2.1.86 | BN6628_RS13675 or BN6628_RS17875 or BN6628_RS24100 or BN6628_RS12230 | -
ALCD2x: alcohol dehydrogenase (ethanol) | Ethanol + NAD+ <-> Acetaldehyde + H+ + NADH | cytoplasm | 1.1.1.1, 1.1.1.71 | BN6628_RS09705 | -
ALDD2x: Aldehyde Dehydrogenase (Acetaldehyde, NAD) | Acetaldehyde + H2O + NAD+ -> Acetate + 2 H+ + NADH | cytoplasm | 1.2.1.3, 1.2.1.5 | BN6628_RS05320 | -
ACS: Acetyl Coenzyme A Synthetase | Acetate + ATP + CoA -> Acetyl-CoA + AMP + Diphosphate | cytoplasm | 6.2.1.1 | BN6628_RS09235 | -
PDHbr: pyruvate dehydrogenase (dihydrolipoamide) reversible | S-Acetyldihydrolipoamide + CoA <-> Acetyl-CoA + dihydrolipoamide | cytoplasm | 2.3.1.12 | BN6628_RS11460 | -
PDHc: pyruvate dehydrogenase (dihydrolipoamide dehydrogenase) | dihydrolipoamide + NAD+ -> H+ + lipoamide + NADH | cytoplasm | 1.8.1.4 | BN6628_RS10005 or BN6628_RS11465 or BN6628_RS24145 | -
BGLA1: 6-phospho-beta-glucosidase | 6-Phospho-beta-D-glucosyl-(1,4)-D-glucose + H2O -> D-Glucose 6-phosphate + D-glucose | cytoplasm | 3.2.1.86 | BN6628_RS24100 or BN6628_RS13675 or BN6628_RS17875 or BN6628_RS12230 | -
HEX1: Hexokinase (D-Glucose:ATP) | ATP + D-glucose -> ADP + D-Glucose 6-phosphate + H+ | cytoplasm | 2.7.1.1, 2.7.1.2 | BN6628_RS04240 or BN6628_RS00955 | -
ENO: Enolase | D-Glycerate 2-phosphate <-> H2O + Phosphoenolpyruvate | cytoplasm | 4.2.1.11 | BN6628_RS01050 | -
PYK: Pyruvate Kinase | ADP + H+ + Phosphoenolpyruvate -> ATP + Pyruvate | cytoplasm | 2.7.1.40 | BN6628_RS18885 | -
LDH_L: L-Lactate Dehydrogenase | L-lactate + NAD+ <-> H+ + NADH + Pyruvate | cytoplasm | 1.1.1.27 | BN6628_RS11695 | -
PPS: phosphoenolpyruvate synthase | ATP + H2O + Pyruvate -> AMP + 2 H+ + Phosphoenolpyruvate + phosphate | cytoplasm | 2.7.9.2 | BN6628_RS12985 | -
r0122: GTP:Pyruvate O2-Phosphotransferase | GDP + H+ + Phosphoenolpyruvate -> GTP + Pyruvate | cytoplasm | 2.7.1.40 | BN6628_RS18885 | -
r0153: CTP:Pyruvate O2-Phosphotransferase | CDP + H+ + Phosphoenolpyruvate -> CTP + Pyruvate | cytoplasm | 2.7.1.40 | BN6628_RS18885 | -
r0165: UTP:Pyruvate O2-Phosphotransferase | H+ + Phosphoenolpyruvate + UDP -> Pyruvate + UTP | cytoplasm | 2.7.1.40 | BN6628_RS18885 | -
r0280: DATP:Pyruvate O2-Phosphotransferase | dADP + H+ + Phosphoenolpyruvate -> dATP + Pyruvate | cytoplasm | 2.7.1.40 | BN6628_RS18885 | -
r0413: DATP:Pyruvate O2-Phosphotransferase | dGDP + H+ + Phosphoenolpyruvate -> dGTP + Pyruvate | cytoplasm | 2.7.1.40 | BN6628_RS18885 | -
FRUK: fructose-1-phosphate kinase | ATP + D-Fructose 1-phosphate -> ADP + D-Fructose 1,6-bisphosphate + H+ | cytoplasm | 2.7.1.56 | BN6628_RS17085 | -
GLGC: glucose-1-phosphate adenylyltransferase | ATP + D-Glucose 1-phosphate + H+ -> ADP alpha-D-glucoside(2-) + Diphosphate | cytoplasm | 2.7.7.27 | (BN6628_RS11525 or BN6628_RS15480) and BN6628_RS15475 | -
PFK_2: Phosphofructokinase | ATP + D-Tagatose 6-phosphate -> ADP + H+ + D-Tagatose 1,6-biphosphate | cytoplasm | 2.7.1.11 | BN6628_RS17695 | -
PGM: Phosphoglycerate Mutase | D-Glycerate 2-phosphate <-> 3-Phospho-D-glycerate | cytoplasm | 5.4.2.1, 5.4.2.11, 5.4.2.12 | BN6628_RS01045 or BN6628_RS16910 | -
r0392: D-Glyceraldehyde:NAD+ Oxidoreductase Ec:1.2.1.3 | D-Glyceraldehyde + H2O + NAD+ <-> D-glycerate + 2 H+ + NADH | cytoplasm | 1.2.1.3 | BN6628_RS05320 | -